PpGpp biosynthesis in Legionella longbeachae NSW150

Class: Purine metabolism. Proteins placed by automatic annotation (unreviewed entries).

Sub-pathway: ppGpp from GDP
Step 1 of 1: guanosine-3',5'-bis(diphosphate) 3'-diphosphatase (EC 3.1.7.2). Genes: spoT (LLO_0908, D3HQT5)
  guanosine 3',5'-bis(diphosphate) + H2O = GDP + diphosphate + H(+) [RHEA:14253]
